Protein biosynthesis > ribosome biogenesis > small ribosomal subunit (SSU) > SSU processome > pre-40S ribosomal subunit nuclear assembly > UtpC module
Glycine max, MapMan bin assignment (PLAZA 5.0)

Identifier: 17.1.3.2.1.4
Parent bin: Protein biosynthesis > ribosome biogenesis > small ribosomal subunit (SSU) > SSU processome > pre-40S ribosomal subunit nuclear assembly
Child terms with annotated genes: Protein biosynthesis > ribosome biogenesis > small ribosomal subunit (SSU) > SSU processome > pre-40S ribosomal subunit nuclear assembly > UtpC module > assembly factor (UTP22) (2); Protein biosynthesis > ribosome biogenesis > small ribosomal subunit (SSU) > SSU processome > pre-40S ribosomal subunit nuclear assembly > UtpC module > assembly factor (RRP7) (2)

Protein biosynthesis > ribosome biogenesis > small ribosomal subunit (SSU) > SSU processome > pre-40S ribosomal subunit nuclear assembly > UtpC module > assembly factor (UTP22) (2):
LOC100779287 LOC100776157

Protein biosynthesis > ribosome biogenesis > small ribosomal subunit (SSU) > SSU processome > pre-40S ribosomal subunit nuclear assembly > UtpC module > assembly factor (RRP7) (2):
LOC100776399 LOC100802650
